L-lysine degradation via saccharopine pathway in Luteimonas terrae

Class: Amino-acid degradation. Proteins placed by automatic annotation (unreviewed entries).

Sub-pathway: glutaryl-CoA from L-lysine
Step 6 of 6: dihydrolipoyllysine-residue succinyltransferase (EC 2.3.1.61). Genes: sucB (E2F49_04830, A0A4R5UDJ2)
  N(6)-[(R)-dihydrolipoyl]-L-lysyl-[protein] + succinyl-CoA = N(6)-[(R)-S(8)-succinyldihydrolipoyl]-L-lysyl-[protein] + CoA [RHEA:15213]
